Starch and sucrose metabolism in Lacrimispora celerecrescens
Subsystem of [Clostridium]_celerecrescens_strain_152B_SEED_model (LuisSoares/MMinte), a genome-scale metabolic model of Lacrimispora celerecrescens. It holds 18 reactions and 58 genes.
The model file names no subsystems; reactions are grouped by the subsystem or pathway that their identifiers have in BiGG, VMH, KEGG or MetaCyc, so a group may be only a fragment of its pathway.

1. ATP alpha D glucose 1 phosphate adenylyltransferase, EC 2.7.7.27
   ATP + Glucose-1-phosphate ⇌ PPi + ADPglucose  (cytosol_0)
   Genes: (fig|29354.3.peg.3980 or RefSeq.29354.3.JPME01000028.CDS.64124.65245.rev or fig|29354.3.peg.3981 or RefSeq.29354.3.JPME01000028.CDS.65242.66516.rev) and unknown gene

2. D-Glucoside glucohydrolase, EC 3.2.1.21
   H2O + D-Glucoside ⇌ D-Glucose + ROH  (cytosol_0)
   Genes: fig|29354.3.peg.1737 or fig|29354.3.peg.1271

3. Amylomaltase (maltotetraose), EC 2.4.1.25, 2.4.1.8, 3.2.1.20
   Maltose + Maltotetraose ⇌ D-Glucose + Maltopentaose  (cytosol_0)
   Genes: fig|29354.3.peg.447

4. alpha,alpha-Trehalose:orthophosphate beta-D-glucosyltransferase, EC 2.4.1.64
   Phosphate + TRHL ⇌ D-Glucose + beta-D-Glucose 1-phosphate  (cytosol_0)
   Genes: (fig|29354.3.peg.1282 or fig|29354.3.peg.1493) and (fig|29354.3.peg.1494 or fig|29354.3.peg.1282 or fig|29354.3.peg.1493 or RefSeq.29354.3.JPME01000025.CDS.27900.30149.rev)

5. Maltose phosphate 1 beta D glucosyltransferase, EC 2.4.1.8
   Phosphate + Maltose ⇌ D-Glucose + beta-D-Glucose 1-phosphate  (cytosol_0)
   Genes: (fig|29354.3.peg.1282 or fig|29354.3.peg.1493) and (fig|29354.3.peg.1494 or fig|29354.3.peg.1282 or fig|29354.3.peg.1493 or RefSeq.29354.3.JPME01000025.CDS.27900.30149.rev)

6. Amylomaltase (maltopentaose), EC 2.4.1.25, 2.4.1.8, 3.2.1.20
   Maltose + Maltopentaose ⇌ D-Glucose + Maltohexaose  (cytosol_0)
   Genes: fig|29354.3.peg.447

7. alpha,alpha-Trehalose-6-phosphate phosphoglucohydrolase, EC 3.2.1.122, 3.2.1.93
   H2O + Trehalose 6-phosphate ⇌ D-Glucose + D-glucose-6-phosphate  (cytosol_0)
   Genes: RefSeq.29354.3.JPME01000007.CDS.71754.73412.rev or fig|29354.3.peg.977

8. Amylomaltase (maltotriose), EC 2.4.1.25, 2.4.1.8, 3.2.1.20
   Maltose + Amylotriose ⇌ D-Glucose + Maltotetraose  (cytosol_0)
   Genes: fig|29354.3.peg.447

9. Maltodextrin glucosidase (maltotriose), EC 2.4.1.8, 3.2.1.20
   H2O + Amylotriose ⇌ D-Glucose + Maltose  (cytosol_0)
   Genes: fig|29354.3.peg.3769 or RefSeq.29354.3.JPME01000013.CDS.86723.88381.rev or fig|29354.3.peg.2232

10. Dextrin 6-alpha-D-glucanohydrolase, EC 3.2.1.33
   H2O + Starch ⇌ D-Glucose + Amylose  (cytosol_0)
   Genes: RefSeq.29354.3.JPME01000018.CDS.30964.32595.rev

11. alpha,alpha-Trehalose glucohydrolase, EC 3.2.1.28
   H2O + TRHL ⇌ 2 D-Glucose  (cytosol_0)
   Genes: RefSeq.29354.3.JPME01000005.CDS.77074.78336.fwd or fig|29354.3.peg.2233

12. maltose glucohydrolase, EC 3.2.1.20
   H2O + Maltose → 2 D-Glucose  (cytosol_0)
   Genes: (fig|29354.3.peg.3769 or RefSeq.29354.3.JPME01000013.CDS.86723.88381.rev or fig|29354.3.peg.2232) or RefSeq.29354.3.JPME01000025.CDS.118313.119977.rev or (fig|29354.3.peg.833 or fig|29354.3.peg.4399 or fig|29354.3.peg.1272 or fig|29354.3.peg.2174 or RefSeq.29354.3.JPME01000013.CDS.19374.22514.rev or RefSeq.29354.3.JPME01000008.CDS.206504.209614.rev or RefSeq.29354.3.JPME01000006.CDS.108263.111433.fwd)

13. beta-D-Glucose 1-phosphate 1,6-phosphomutase, EC 5.4.2.6
   beta-D-Glucose 1-phosphate ⇌ beta-D-Glucose 6-phosphate  (cytosol_0)
   Genes: (fig|29354.3.peg.1491 or RefSeq.29354.3.JPME01000013.CDS.90126.93098.rev or RefSeq.29354.3.JPME01000010.CDS.127253.127903.rev) or (fig|29354.3.peg.1491 or RefSeq.29354.3.JPME01000013.CDS.90126.93098.rev or RefSeq.29354.3.JPME01000010.CDS.127253.127903.rev)

14. cellobiose glucohydrolase, EC 3.2.1.21
   H2O + CELB → 2 beta-D-Glucose  (cytosol_0)
   Genes: (fig|29354.3.peg.4252 or RefSeq.29354.3.JPME01000008.CDS.225628.226974.rev or RefSeq.29354.3.JPME01000048.CDS.7949.9385.fwd or fig|29354.3.peg.741 or RefSeq.29354.3.JPME01000018.CDS.32616.33788.rev or fig|29354.3.peg.4254 or fig|29354.3.peg.2628 or fig|29354.3.peg.460 or fig|29354.3.peg.4253 or fig|29354.3.peg.1285 or RefSeq.29354.3.JPME01000036.CDS.6527.9379.rev) or fig|29354.3.peg.1529 or (fig|29354.3.peg.1737 or fig|29354.3.peg.1271)

15. 3 phospho D glyceroyl phosphate alpha D glucose 1 phosphate 6 phosphotransferase, EC 2.7.1.106
   H+ + Glucose-1-phosphate + 1,3-Bisphospho-D-glycerate ⇌ 3-Phosphoglycerate + alpha-D-glucose-1,6-biphosphate  (cytosol_0)
   Genes: RefSeq.29354.3.JPME01000028.CDS.7349.8428.rev or fig|29354.3.peg.4218 or RefSeq.29354.3.JPME01000034.CDS.17065.18039.fwd or RefSeq.29354.3.JPME01000042.CDS.34131.35348.rev or RefSeq.29354.3.JPME01000041.CDS.447.1619.rev or fig|29354.3.peg.3914 or fig|29354.3.peg.4493

16. CTP alpha D glucose 1 phosphate cytidylyltransferase, EC 2.7.7.33
   CTP + Glucose-1-phosphate ⇌ PPi + CDP-glucose  (cytosol_0)
   Genes: RefSeq.29354.3.JPME01000006.CDS.184642.185418.fwd or fig|29354.3.peg.895

17. Maltose-6'-phosphate 6-phosphoglucohydrolase, EC 3.2.1.122
   H2O + maltose-6-phosphate → D-Glucose + D-glucose-6-phosphate  (cytosol_0)
   Genes: fig|29354.3.peg.4400 or fig|29354.3.peg.2069 or fig|29354.3.peg.992 or fig|29354.3.peg.703 or fig|29354.3.peg.3738 or fig|29354.3.peg.3759 or fig|29354.3.peg.2602

18. cellobiose glucohydrolase, EC 3.2.1.21, 3.2.1.74
   H2O + CELB → 2 D-Glucose  (cytosol_0)
   Genes: (fig|29354.3.peg.4252 or RefSeq.29354.3.JPME01000008.CDS.225628.226974.rev or RefSeq.29354.3.JPME01000048.CDS.7949.9385.fwd or fig|29354.3.peg.741 or RefSeq.29354.3.JPME01000018.CDS.32616.33788.rev or fig|29354.3.peg.4254 or fig|29354.3.peg.2628 or fig|29354.3.peg.460 or fig|29354.3.peg.4253 or fig|29354.3.peg.1285 or RefSeq.29354.3.JPME01000036.CDS.6527.9379.rev) or (fig|29354.3.peg.1737 or fig|29354.3.peg.1271)

Genes: fig|29354.3.peg.3769, RefSeq.29354.3.JPME01000013.CDS.86723.88381.rev, fig|29354.3.peg.2232, RefSeq.29354.3.JPME01000025.CDS.118313.119977.rev, fig|29354.3.peg.833, fig|29354.3.peg.4399, fig|29354.3.peg.1272, fig|29354.3.peg.2174, RefSeq.29354.3.JPME01000013.CDS.19374.22514.rev, RefSeq.29354.3.JPME01000008.CDS.206504.209614.rev, RefSeq.29354.3.JPME01000006.CDS.108263.111433.fwd, fig|29354.3.peg.447, fig|29354.3.peg.3980, RefSeq.29354.3.JPME01000028.CDS.64124.65245.rev, fig|29354.3.peg.3981, RefSeq.29354.3.JPME01000028.CDS.65242.66516.rev, fig|29354.3.peg.1737, fig|29354.3.peg.1271, fig|29354.3.peg.1282, fig|29354.3.peg.1493, fig|29354.3.peg.1494, RefSeq.29354.3.JPME01000025.CDS.27900.30149.rev, fig|29354.3.peg.4252, RefSeq.29354.3.JPME01000008.CDS.225628.226974.rev, RefSeq.29354.3.JPME01000048.CDS.7949.9385.fwd, fig|29354.3.peg.741, RefSeq.29354.3.JPME01000018.CDS.32616.33788.rev, fig|29354.3.peg.4254, fig|29354.3.peg.2628, fig|29354.3.peg.460, fig|29354.3.peg.4253, fig|29354.3.peg.1285, RefSeq.29354.3.JPME01000036.CDS.6527.9379.rev, fig|29354.3.peg.1529, RefSeq.29354.3.JPME01000028.CDS.7349.8428.rev, fig|29354.3.peg.4218, RefSeq.29354.3.JPME01000034.CDS.17065.18039.fwd, RefSeq.29354.3.JPME01000042.CDS.34131.35348.rev, RefSeq.29354.3.JPME01000041.CDS.447.1619.rev, fig|29354.3.peg.3914, fig|29354.3.peg.4493, fig|29354.3.peg.1491, RefSeq.29354.3.JPME01000013.CDS.90126.93098.rev, RefSeq.29354.3.JPME01000010.CDS.127253.127903.rev, RefSeq.29354.3.JPME01000007.CDS.71754.73412.rev, fig|29354.3.peg.977, RefSeq.29354.3.JPME01000006.CDS.184642.185418.fwd, fig|29354.3.peg.895, fig|29354.3.peg.4400, fig|29354.3.peg.2069, fig|29354.3.peg.992, fig|29354.3.peg.703, fig|29354.3.peg.3738, fig|29354.3.peg.3759, fig|29354.3.peg.2602, RefSeq.29354.3.JPME01000018.CDS.30964.32595.rev, RefSeq.29354.3.JPME01000005.CDS.77074.78336.fwd, fig|29354.3.peg.2233